Pathway: Proteasome - Pyrus communis (pear)
KEGG pathway pcox03050
Organism: Pyrus communis (pear) (Eukaryotes > Plants > Eudicots > Rose family)
Projected from a reference pathway through KEGG orthologs, so not all of it need apply to this organism.
Only part of this genome's gene assignments is listed here.
Class: Genetic Information Processing > Folding, sorting and degradation

Genes:
137728663: proteasome subunit alpha type-4-like [K02728; EC 3.4.25.1]
137724504: proteasome subunit alpha type-5 [K02729; EC 3.4.25.1]
PBF1 (137746803): proteasome subunit beta type-1 [K02732; EC 3.4.25.1]
137738142: proteasome subunit beta type-5-like [K02737; EC 3.4.25.1]
137721884: 26S proteasome non-ATPase regulatory subunit 1 homolog A [K03032]
137727926: probable 26S proteasome non-ATPase regulatory subunit 3 [K03033]
137735589: 26S proteasome regulatory subunit N5 [K03035]
137720787: 26S proteasome non-ATPase regulatory subunit 7 homolog A-like [K03038]
137722806: 26S proteasome non-ATPase regulatory subunit 7 homolog A [K03038]
137733871: 26S proteasome non-ATPase regulatory subunit 7 homolog A-like [K03038]
137744811: 26S proteasome non-ATPase regulatory subunit 7 homolog A-like [K03038]
137708535: 26S proteasome regulatory subunit 7-like [K03061]
137739345: 26S proteasome regulatory subunit 7 [K03061]
137727906: 26S proteasome regulatory subunit 4 homolog A [K03062]
137742413: 26S proteasome regulatory subunit 6B homolog [K03063]
137745082: 26S proteasome regulatory subunit 6A homolog [K03065]
137736077: 26S proteasome regulatory subunit RPN13-like [K06691]
137747998: uncharacterized protein [K06693]
137748660: uncharacterized protein [K06693]
137715161: proteasome activator subunit 4-like [K06699]
137745876: probable proteasome inhibitor [K06700]
137739676: cyclin-B1-2-like [K11599]
